Pathway: Other glycan degradation - Bacteroides finegoldii
KEGG pathway bfin00511
Organism: Bacteroides finegoldii (Prokaryotes > Bacteria > Bacteroidota > Bacteroides)
Projected from a reference pathway through KEGG orthologs, so not all of it need apply to this organism.
Only part of this genome's gene assignments is listed here.
Class: Metabolism > Glycan biosynthesis and metabolism

## Genes
  BFINE_10010: beta-hexosaminidase [K12373; EC 3.2.1.52]
  BFINE_42450: hypothetical protein [K12373; EC 3.2.1.52]
  BFINE_51120: hypothetical protein [K12373; EC 3.2.1.52]
  BFINE_12110: hypothetical protein [K15923; EC 3.2.1.51]
